# Carotenoid biosynthesis - Fibrella aestuarina
KEGG pathway fae00906
Organism: Fibrella aestuarina (Prokaryotes > Bacteria > Bacteroidota > Fibrella)
Projected from a reference pathway through KEGG orthologs, so not all of it need apply to this organism.
Class: Metabolism > Metabolism of terpenoids and polyketides

Lycopene biosynthesis, geranylgeranyl-PP => lycopene (module M00097, complete in this genome)
Step 1: Geranylgeranyl diphosphate => Prephytoene diphosphate. 2 Geranylgeranyl diphosphate <=> Diphosphate + Prephytoene diphosphate (R02065, EC 2.5.1.32). Catalysed by 15-cis-phytoene synthase: FAES_0892.
Step 2: Prephytoene diphosphate => 15-cis-Phytoene. Prephytoene diphosphate <=> Diphosphate + 15-cis-Phytoene (R04218, EC 2.5.1.32). Catalysed by 15-cis-phytoene synthase: FAES_0892.
Step 3: 15-cis-Phytoene => 15,9'-dicis-Phytofluene. Reaction R09653. No gene is listed for this step.
Step 4: 15,9'-dicis-Phytofluene => 9,15,9'-tricis-zeta-Carotene. Reaction R09654. No gene is listed for this step.
Step 5: 9,15,9'-tricis-zeta-Carotene => 9,9'-dicis-zeta-Carotene. Reaction R09655. No gene is listed for this step.
Step 6: 9,9'-dicis-zeta-Carotene => 7,9,9'-tricis-Neurosporene. Reaction R09656. No gene is listed for this step.
Step 7: 7,9,9'-tricis-Neurosporene => 7,9,7',9'-tetracis-Lycopene. Reaction R09658. No gene is listed for this step.
Step 8: 7,9,7',9'-tetracis-Lycopene => Lycopene. Reaction R07512. No gene is listed for this step.
Step 9: From the product of step 2: 15-cis-Phytoene => all-trans-Phytofluene. 15-cis-Phytoene + Acceptor <=> all-trans-Phytofluene + Reduced acceptor (R09692, EC 1.3.99.28, 1.3.99.29, 1.3.99.31). Catalysed by phytoene desaturase: FAES_0891.
Step 10: all-trans-Phytofluene => all-trans-zeta-Carotene. all-trans-Phytofluene + Acceptor <=> all-trans-zeta-Carotene + Reduced acceptor (R04787, EC 1.3.99.28, 1.3.99.29, 1.3.99.31). Catalysed by phytoene desaturase: FAES_0891.
Step 11: all-trans-zeta-Carotene => all-trans-Neurosporene. all-trans-zeta-Carotene + Reduced acceptor + Oxygen <=> all-trans-Neurosporene + 2 H2O + Acceptor (R04798, EC 1.3.99.26, 1.3.99.28, 1.3.99.31). Catalysed by phytoene desaturase: FAES_0891.
Step 12: all-trans-Neurosporene => Lycopene. all-trans-Neurosporene + Reduced acceptor + Oxygen <=> Lycopene + Acceptor + 2 H2O (R04800, EC 1.3.99.26, 1.3.99.31). Catalysed by phytoene desaturase: FAES_0891.

Astaxanthin biosynthesis, beta-carotene => astaxanthin (module M01044, complete in this genome)
Step 1: beta-Carotene => Echinenone. beta-Carotene + 2 Reduced acceptor + 2 Oxygen <=> Echinenone + 2 Acceptor + 3 H2O (R05345, EC 1.14.99.63). Catalysed by beta-carotene/zeaxanthin 4-ketolase: crtO (FAES_3517).
Step 2: Echinenone => Canthaxanthin. Echinenone + 2 Reduced acceptor + 2 Oxygen <=> Canthaxanthin + 2 Acceptor + 3 H2O (R07563, EC 1.14.99.63). Catalysed by beta-carotene/zeaxanthin 4-ketolase: crtO.
Step 3: Canthaxanthin => Phoenicoxanthin. Canthaxanthin + 2 Reduced ferredoxin + H+ + Oxygen <=> Phoenicoxanthin + 2 Oxidized ferredoxin + H2O (R07568, EC 1.14.15.24). Catalysed by beta-carotene 3-hydroxylase: FAES_0647.
Step 4: Phoenicoxanthin => Astaxanthin. Phoenicoxanthin + 2 Reduced ferredoxin + H+ + Oxygen <=> Astaxanthin + 2 Oxidized ferredoxin + H2O (R07572, EC 1.14.15.24). Catalysed by beta-carotene 3-hydroxylase: FAES_0647.

Zeaxanthin biosynthesis, lycopene => beta-carotene => zeaxanthin (module M01045, complete in this genome)
Step 1: Lycopene <=> gamma-Carotene (R05341, EC 5.5.1.19). Catalysed by lycopene beta-cyclase: crtY (FAES_4443).
Step 2: gamma-Carotene <=> beta-Carotene (R03824, EC 5.5.1.19). Catalysed by lycopene beta-cyclase: crtY.
Step 3: beta-Carotene => beta-Cryptoxanthin. beta-Carotene + 2 Reduced ferredoxin + H+ + Oxygen <=> beta-Cryptoxanthin + 2 Oxidized ferredoxin + H2O (R07558, EC 1.14.15.24). Catalysed by beta-carotene 3-hydroxylase: FAES_0647.
Step 4: beta-Cryptoxanthin => Zeaxanthin. beta-Cryptoxanthin + 2 Reduced ferredoxin + H+ + Oxygen <=> Zeaxanthin + 2 Oxidized ferredoxin + H2O (R07559, EC 1.14.15.24). Catalysed by beta-carotene 3-hydroxylase: FAES_0647.

Lutein biosynthesis, plants, lycopene => lutein (module M01040, partly present)
Step 1: Lycopene => delta-Carotene. Reaction R06963. No gene is listed for this step.
Step 2: delta-Carotene <=> alpha-Carotene (R06962, EC 5.5.1.19). Catalysed by lycopene beta-cyclase: crtY.
Step 3: alpha-Carotene => Zeinoxanthin. alpha-Carotene + 2 Reduced ferredoxin + H+ + Oxygen <=> Zeinoxanthin + 2 Oxidized ferredoxin + H2O (R07530, EC 1.14.15.24). Catalysed by beta-carotene 3-hydroxylase: FAES_0647.
Step 4: Zeinoxanthin => Lutein. Reaction R07531. No gene is listed for this step.

Further reactions
* 4,4'-Diaponeurosporen-4-al => 4,4'-Diaponeurosporenic acid. 4,4'-Diaponeurosporen-4-al + Reduced acceptor + Oxygen <=> 4,4'-Diaponeurosporenic acid + Acceptor + H2O (R09728, EC 1.2.99.-). Catalysed by diapolycopene oxygenase: crtI (FAES_0082).
* Prephytoene diphosphate => 15-cis-Phytoene. Prephytoene diphosphate <=> all-trans-Phytoene + Diphosphate (R07270, EC 2.5.1.32). Catalysed by 15-cis-phytoene synthase: FAES_0892.
* all-trans-Neurosporene <=> beta-Zeacarotene (R04801, EC 5.5.1.19). Catalysed by lycopene beta-cyclase: crtY.
* beta-Zeacarotene <=> 7,8-Dihydro-beta-carotene (R07856, EC 5.5.1.19). Catalysed by lycopene beta-cyclase: crtY.
* 4,4'-Diaponeurosporene => 4,4'-Diaponeurosporenic acid. 4,4'-Diaponeurosporene + 3 Reduced acceptor + 3 Oxygen <=> 4,4'-Diaponeurosporenic acid + 3 Acceptor + 4 H2O (R07654). Catalysed by diapolycopene oxygenase: crtI.
* 4,4'-Diapolycopene => 4,4'-Diapolycopenedial. 4,4'-Diapolycopene + 4 Reduced acceptor + 4 Oxygen <=> 4,4'-Diapolycopenedial + 4 Acceptor + 6 H2O (R09671, EC 1.14.99.44). Catalysed by diapolycopene oxygenase: crtI.
* (3R,2'S)-Myxol 2'-alpha-L-fucoside => (3S,2'S)-4-Ketomyxol 2'-alpha-L-fucoside. (3R,2'S)-Myxol 2'-alpha-L-fucoside + 2 Reduced acceptor + 2 Oxygen <=> (3S,2'S)-4-Ketomyxol 2'-alpha-L-fucoside + 2 Acceptor + 3 H2O (R07557, EC 1.14.99.64). Catalysed by beta-carotene/zeaxanthin 4-ketolase: crtO.
* alpha-Cryptoxanthin => Lutein. alpha-Cryptoxanthin + 2 Reduced ferredoxin + H+ + Oxygen <=> Lutein + 2 Oxidized ferredoxin + H2O (R07851, EC 1.14.15.24). Catalysed by beta-carotene 3-hydroxylase: FAES_0647.
* Echinenone => 3'-Hydroxyechinenone. Echinenone + 2 Reduced ferredoxin + H+ + Oxygen <=> 3'-Hydroxyechinenone + 2 Oxidized ferredoxin + H2O (R07561, EC 1.14.15.24). Catalysed by beta-carotene 3-hydroxylase: FAES_0647.
* 3'-Hydroxyechinenone => Phoenicoxanthin. 3'-Hydroxyechinenone + 2 Reduced acceptor + 2 Oxygen <=> Phoenicoxanthin + 2 Acceptor + 3 H2O (R07566, EC 1.14.99.64). Catalysed by beta-carotene/zeaxanthin 4-ketolase: crtO.
* 3'-Hydroxyechinenone => Adonixanthin. 3'-Hydroxyechinenone + 2 Reduced ferredoxin + H+ + Oxygen <=> Adonixanthin + 2 Oxidized ferredoxin + H2O (R07569, EC 1.14.15.24). Catalysed by beta-carotene 3-hydroxylase: FAES_0647.
* Adonixanthin => Astaxanthin. Adonixanthin + 2 Reduced acceptor + 2 Oxygen <=> Astaxanthin + 2 Acceptor + 3 H2O (R07573, EC 1.14.99.64). Catalysed by beta-carotene/zeaxanthin 4-ketolase: crtO.
* Echinenone => 3-Hydroxyechinenone. Echinenone + 2 Reduced ferredoxin + H+ + Oxygen <=> 3-Hydroxyechinenone + 2 Oxidized ferredoxin + H2O (R07562, EC 1.14.15.24). Catalysed by beta-carotene 3-hydroxylase: FAES_0647.
* 3-Hydroxyechinenone => Phoenicoxanthin. 3-Hydroxyechinenone + 2 Reduced acceptor + 2 Oxygen <=> Phoenicoxanthin + 2 Acceptor + 3 H2O (R07567, EC 1.14.99.63). Catalysed by beta-carotene/zeaxanthin 4-ketolase: crtO.
* 3-Hydroxyechinenone => Adonixanthin. 3-Hydroxyechinenone + 2 Reduced ferredoxin + H+ + Oxygen <=> Adonixanthin + 2 Oxidized ferredoxin + H2O (R07570, EC 1.14.15.24). Catalysed by beta-carotene 3-hydroxylase: FAES_0647.
* Zeaxanthin => Adonixanthin. Zeaxanthin + 2 Reduced acceptor + 2 Oxygen <=> Adonixanthin + 2 Acceptor + 3 H2O (R07571, EC 1.14.99.64). Catalysed by beta-carotene/zeaxanthin 4-ketolase: crtO.
* beta-Cryptoxanthin => 3'-Hydroxyechinenone. beta-Cryptoxanthin + 2 Reduced acceptor + 2 Oxygen <=> 3'-Hydroxyechinenone + 2 Acceptor + 3 H2O (R07564, EC 1.14.99.63). Catalysed by beta-carotene/zeaxanthin 4-ketolase: crtO.
* beta-Cryptoxanthin => 3-Hydroxyechinenone. beta-Cryptoxanthin + 2 Reduced acceptor + 2 Oxygen <=> 3-Hydroxyechinenone + 2 Acceptor + 3 H2O (R07565, EC 1.14.99.64). Catalysed by beta-carotene/zeaxanthin 4-ketolase: crtO.

Modules complete in this genome
* Lycopene biosynthesis, geranylgeranyl-PP => lycopene (M00097)
* Astaxanthin biosynthesis, beta-carotene => astaxanthin (M01044)
* Zeaxanthin biosynthesis, lycopene => beta-carotene => zeaxanthin (M01045)
